Organism: Cuspidothrix issatschenkoi CHARLIE-1. Proteins placed by automatic annotation (unreviewed entries).

Sub-pathway: isocitrate from oxaloacetate
Step 1 of 2: citrate synthase (unknown stereospecificity) (EC 2.3.3.16); citrate (Si)-synthase (EC 2.3.3.1). Genes: CUN59_16005 (A0A2S6CRI3)
  oxaloacetate + acetyl-CoA + H2O = citrate + CoA + H(+) [RHEA:16845]
Step 2 of 2: aconitate hydratase (EC 4.2.1.3); 2-methylisocitrate dehydratase (EC 4.2.1.99). Genes: acnB (CUN59_09250, A0A2S6CVE7)
  citrate = D-threo-isocitrate [RHEA:10336]
  (2S,3R)-3-hydroxybutane-1,2,3-tricarboxylate = 2-methyl-cis-aconitate + H2O [RHEA:17941]

Pathway: tricarboxylic acid cycle (carbohydrate metabolism) in Cuspidothrix issatschenkoi CHARLIE-1.
